MapMan bin: Coenzyme metabolism > iron-sulfur cluster assembly machinery > plastidial SUF system > assembly phase
Species: Panicum hallii
Database: MapMan bin assignment (PLAZA 5.0)
Identifier: 7.11.1.1
Parent bin: Coenzyme metabolism > iron-sulfur cluster assembly machinery > plastidial SUF system
Child terms with annotated genes: Coenzyme metabolism > iron-sulfur cluster assembly machinery > plastidial SUF system > assembly phase > SUF-BCD scaffold complex (3); Coenzyme metabolism > iron-sulfur cluster assembly machinery > plastidial SUF system > assembly phase > SUF-SE sulfur transfer complex (3)

Coenzyme metabolism > iron-sulfur cluster assembly machinery > plastidial SUF system > assembly phase > SUF-BCD scaffold complex (3):
Pahal.5G104600, Pahal.5G461600, Pahal.9G477600

Coenzyme metabolism > iron-sulfur cluster assembly machinery > plastidial SUF system > assembly phase > SUF-SE sulfur transfer complex (3):
Pahal.3G400900, Pahal.1G140600, Pahal.1G392000
